# Thiamine metabolism - Vulgatibacter incomptus
KEGG pathway vin00730
Organism: Vulgatibacter incomptus (Prokaryotes > Bacteria > Myxococcota > Vulgatibacter)
The steps and any description are KEGG's general ones. This genome's genes are matched to them by orthology.
Class: Metabolism > Metabolism of cofactors and vitamins

[Thiamine biosynthesis, prokaryotes, AIR (+ DXP/glycine) => TMP/TPP (module M00895, partly present)]
1. Sulfur-carrier protein => Adenylyl-[sulfur-carrier protein]. Reaction R07459. No gene is listed for this step.
2. Adenylyl-[sulfur-carrier protein] => Thiocarboxy-[sulfur-carrier protein]. Reaction R07461. No gene is listed for this step.
3. New starting compound: Glycine => Iminoglycine. Glycine + Oxygen <=> Iminoglycine + Hydrogen peroxide (R07463, EC 1.4.3.19). Catalysed by glycine oxidase: AKJ08_2127.
4. 1-Deoxy-D-xylulose 5-phosphate + Iminoglycine + Thiocarboxy-[sulfur-carrier protein] => 2-[(2R,5Z)-2-Carboxy-4-methylthiazol-5(2H)-ylidene]ethyl phosphate. 1-Deoxy-D-xylulose 5-phosphate + Iminoglycine + Thiocarboxy-[sulfur-carrier protein] <=> 2-[(2R,5Z)-2-Carboxy-4-methylthiazol-5(2H)-ylidene]ethyl phosphate + Sulfur-carrier protein + 2 H2O (R10247, EC 2.8.1.10). Catalysed by thiazole synthase: AKJ08_0305.
5. 2-[(2R,5Z)-2-Carboxy-4-methylthiazol-5(2H)-ylidene]ethyl phosphate => 2-(2-Carboxy-4-methylthiazol-5-yl)ethyl phosphate. Reaction R09977. No gene is listed for this step.
6. New starting compound: Aminoimidazole ribotide => 4-Amino-2-methyl-5-(phosphooxymethyl)pyrimidine. Aminoimidazole ribotide + S-Adenosyl-L-methionine <=> 4-Amino-2-methyl-5-(phosphooxymethyl)pyrimidine + 5'-Deoxyadenosine + L-Methionine + Formate + CO (R03472, EC 4.1.99.17). Catalysed by phosphomethylpyrimidine synthase: AKJ08_1368.
7. 4-Amino-2-methyl-5-(phosphooxymethyl)pyrimidine => 4-Amino-5-hydroxymethyl-2-methylpyrimidine diphosphate. ATP + 4-Amino-2-methyl-5-(phosphooxymethyl)pyrimidine <=> ADP + 4-Amino-5-hydroxymethyl-2-methylpyrimidine diphosphate (R04509, EC 2.7.4.7). Catalysed by hydroxymethylpyrimidine/phosphomethylpyrimidine kinase: AKJ08_2323, AKJ08_2584.
8. 4-Amino-5-hydroxymethyl-2-methylpyrimidine diphosphate + 2-(2-Carboxy-4-methylthiazol-5-yl)ethyl phosphate => Thiamin monophosphate. 4-Amino-5-hydroxymethyl-2-methylpyrimidine diphosphate + 2-(2-Carboxy-4-methylthiazol-5-yl)ethyl phosphate <=> Thiamin monophosphate + Diphosphate + CO2 (R10712, EC 2.5.1.3). Catalysed by thiamine-phosphate pyrophosphorylase: AKJ08_0304, AKJ08_2325.
9. Thiamin monophosphate => Thiamin diphosphate. ATP + Thiamin monophosphate <=> ADP + Thiamin diphosphate (R00617, EC 2.7.4.16). Catalysed by thiamine-monophosphate kinase: AKJ08_3431.

[Thiamine salvage pathway, HMP/HET => TMP (module M00899, partly present)]
1. 5-(2-Hydroxyethyl)-4-methylthiazole => 4-Methyl-5-(2-phosphooxyethyl)thiazole. Reaction R04448. No gene is listed for this step.
2. New starting compound: 4-Amino-5-hydroxymethyl-2-methylpyrimidine => 4-Amino-2-methyl-5-(phosphooxymethyl)pyrimidine. ATP + 4-Amino-5-hydroxymethyl-2-methylpyrimidine <=> ADP + 4-Amino-2-methyl-5-(phosphooxymethyl)pyrimidine (R03471, EC 2.7.1.49). Catalysed by hydroxymethylpyrimidine/phosphomethylpyrimidine kinase: AKJ08_2323, AKJ08_2584.
3. 4-Amino-2-methyl-5-(phosphooxymethyl)pyrimidine => 4-Amino-5-hydroxymethyl-2-methylpyrimidine diphosphate. Reaction R04509 (AKJ08_2323, AKJ08_2584), as in step 7 of module M00895.
4. 4-Amino-5-hydroxymethyl-2-methylpyrimidine diphosphate + 4-Methyl-5-(2-phosphooxyethyl)thiazole => Thiamin monophosphate. 4-Amino-5-hydroxymethyl-2-methylpyrimidine diphosphate + 4-Methyl-5-(2-phosphooxyethyl)thiazole <=> Diphosphate + Thiamin monophosphate (R03223, EC 2.5.1.3). Catalysed by thiamine-phosphate pyrophosphorylase: AKJ08_0304, AKJ08_2325.

[Further reactions]
- Thiamin monophosphate => Thiamine. Thiamin monophosphate + H2O <=> Thiamine + Orthophosphate (R02135, EC 3.1.3.1). Catalysed by alkaline phosphatase: AKJ08_3588, AKJ08_3589.
- Thiamin diphosphate => Thiamin triphosphate. Thiamin diphosphate + ADP <=> Thiamin triphosphate + AMP (R11319, EC 2.7.4.3). Catalysed by adenylate kinase: AKJ08_1955.
- D-Glyceraldehyde 3-phosphate + Pyruvate => 1-Deoxy-D-xylulose 5-phosphate. Pyruvate + D-Glyceraldehyde 3-phosphate <=> 1-Deoxy-D-xylulose 5-phosphate + CO2 (R05636, EC 2.2.1.7). Catalysed by 1-deoxy-D-xylulose-5-phosphate synthase: AKJ08_1262.
- [Enzyme]-cysteine + L-Cysteine => [Enzyme]-S-sulfanylcysteine. [Enzyme]-cysteine + L-Cysteine <=> [Enzyme]-S-sulfanylcysteine + L-Alanine (R07460, EC 2.8.1.7). Catalysed by cysteine desulfurase: AKJ08_1030, AKJ08_2290.
